A KEGG organism pathway
Organism: Carettochelys insculpta (pitted-shelled turtle) (Eukaryotes > Animals > Reptiles > Testudines)
Projected from a reference pathway through KEGG orthologs, so not all of it need apply to this organism.
Only part of this genome's gene assignments is listed here.

## Genes
* TYRO3 (142014460): (RefSeq) tyrosine-protein kinase receptor TYRO3 isoform X1 [K05116; EC 2.7.10.1]
* 142003040: hepatic lectin-like [K06563]
* 142003214: hepatic lectin-like isoform X1 [K06563]
* 142021168: LOW QUALITY PROTEIN: hepatitis A virus cellular receptor 2 homolog [K20413]

The pathway described above: Virion - Flavivirus and Alphavirus - Carettochelys insculpta (pitted-shelled turtle)
KEGG pathway ciz03264
Class: Genetic Information Processing > Information processing in viruses
